A KEGG organism pathway
Organism: Streptomyces spinosirectus (Prokaryotes > Bacteria > Actinomycetota > Streptomyces)
Genes are placed on KEGG's reference pathway by orthology. The organism may not use every step.

Reactions
- 1-Hydroxymethylnaphthalene => 1-Naphthaldehyde. 1-Hydroxymethylnaphthalene + NAD+ <=> 1-Naphthaldehyde + NADH + H+ (R06917, EC 1.1.1.1). Catalysed by alcohol dehydrogenase: LXH13_02615; S-(hydroxymethyl)glutathione dehydrogenase / alcohol dehydrogenase: LXH13_08700, LXH13_12425; alcohol dehydrogenase, propanol-preferring: LXH13_02475.
- (2-Naphthyl)methanol => 2-Naphthaldehyde. (2-Naphthyl)methanol + NAD+ <=> 2-Naphthaldehyde + NADH + H+ (R06927, EC 1.1.1.1). Catalysed by alcohol dehydrogenase: LXH13_02615; S-(hydroxymethyl)glutathione dehydrogenase / alcohol dehydrogenase: LXH13_08700, LXH13_12425; alcohol dehydrogenase, propanol-preferring: LXH13_02475.

This pathway is Naphthalene degradation - Streptomyces spinosirectus.
KEGG pathway sspn00626
Class: Metabolism > Xenobiotics biodegradation and metabolism
